FAD biosynthesis in Pseudoscardovia suis

Class: Cofactor biosynthesis. Proteins placed by automatic annotation (unreviewed entries).

Sub-pathway: FAD from FMN
Step 1 of 1: FAD synthase (EC 2.7.7.2); riboflavin kinase (EC 2.7.1.26). Genes: PSSU_0595 (A0A261F1J5)
  FMN + ATP + H(+) = FAD + diphosphate [RHEA:17237]
  riboflavin + ATP = FMN + ADP + H(+) [RHEA:14357]
